Efferocytosis - Oecophyllibacter saccharovorans
KEGG pathway neh04148
Organism: Oecophyllibacter saccharovorans (Prokaryotes > Bacteria > Alphaproteobacteria > Oecophyllibacter)
Projected from a reference pathway through KEGG orthologs, so not all of it need apply to this organism.
Only part of this genome's gene assignments is listed here.
Class: Cellular Processes > Transport and catabolism

## Genes
- petA (E3E11_02445): ubiquinol-cytochrome c reductase iron-sulfur subunit [K00411; EC 7.1.1.8]
